DUMP biosynthesis in Bradyrhizobium pachyrhizi

Class: Pyrimidine metabolism. Proteins placed by automatic annotation (unreviewed entries).

Sub-pathway: dUMP from dCTP (dUTP route)
Step 2 of 2: dUTP diphosphatase (EC 3.6.1.23). Genes: dut (GPL21_09360, A0A844SPK2)
  dUTP + H2O = dUMP + diphosphate + H(+) [RHEA:10248]
